Pathway: Protein export - Trichoderma asperellum
KEGG pathway tasp03060
Organism: Trichoderma asperellum (Eukaryotes > Fungi > Ascomycetes > Sordariomycetes)
Genes are placed on KEGG's reference pathway by orthology. The organism may not use every step.
Class: Genetic Information Processing > Folding, sorting and degradation

## Genes
* GET3 (36610543): arsenite/tail-anchored protein-transporting ATPase [K01551; EC 7.3.2.7, 7.3.-.-]
* TrAFT101_003295 (36616038): signal recognition particle subunit SRP14 [K03104]
* TrAFT101_001908 (36610716): signal recognition particle subunit SRP19 [K03105]
* TrAFT101_008328 (36610175): signal recognition particle subunit SRP54 [K03106; EC 3.6.5.4]
* TrAFT101_000838 (36607465): signal recognition particle subunit SRP68 [K03107]
* TrAFT101_009112 (36617335): signal recognition particle subunit SRP72 [K03108]
* TrAFT101_008432 (36616310): YidC/Oxa1 family membrane protein insertase [K03217]
* TrAFT101_009802 (36608383): protein transport protein SEC61 subunit gamma and related proteins [K07342]
* SBH1 (36613783): protein transport protein SEC61 subunit beta [K09481]
* GRP78 (36610692): endoplasmic reticulum chaperone BiP [K09490; EC 5.6.1.10]
* TrAFT101_004325 (36618796): translocation protein SEC63 [K09540]
* TrAFT101_008276 (36612099): mitochondrial inner membrane protease subunit 1 [K09647; EC 3.4.21.-]
* TrAFT101_001515 (36611885): mitochondrial inner membrane protease subunit 2 [K09648; EC 3.4.21.-]
* SEC61 (36616296): protein transport protein SEC61 subunit alpha [K10956]
* TrAFT101_004499 (36615527): signal recognition particle receptor subunit beta [K12272]
* TrAFT101_000810 (36607396): translocation protein SEC62 [K12275]
* TrAFT101_011376 (36612981): signal peptidase complex subunit 1 [K12946; EC 3.4.-.-]
* SEC11 (36617986): signal peptidase I [K13280; EC 3.4.21.89]
* TrAFT101_010224 (36611114): signal recognition particle receptor subunit alpha [K13431]
* TrAFT101_002121 (36613582): small glutamine-rich tetratricopeptide repeat-containing protein alpha [K16365]
* TrAFT101_008858 (36618005): Golgi to ER traffic protein 4 [K23387]
* TrAFT101_001936 (36616148): ubiquitin-like protein 4 [K23388]
* TrAFT101_010317 (36609556): SRP-independent targeting protein 2 [K27164]
* TrAFT101_004802 (36615117): SRP-independent targeting protein 3 [K27165]
